# Phenylalanine metabolism - Rhodoferax koreensis
KEGG pathway rhy00360
Organism: Rhodoferax koreensis (Prokaryotes > Bacteria > Betaproteobacteria > Rhodoferax)
The steps and any description are KEGG's general ones. This genome's genes are matched to them by orthology.
Class: Metabolism > Amino acid metabolism

Phenylacetate degradation, phenylaxetate => acetyl-CoA/succinyl-CoA (module M00878, partly present)
Step 1: Phenylacetic acid => Phenylacetyl-CoA. ATP + Phenylacetic acid + CoA <=> AMP + Diphosphate + Phenylacetyl-CoA (R02539, EC 6.2.1.30). Catalysed by phenylacetate-CoA ligase: RD110_09025.
Step 2: Phenylacetyl-CoA => 2-(1,2-Epoxy-1,2-dihydrophenyl)acetyl-CoA. Reaction R09838. No gene is listed for this step.
Step 3: 2-(1,2-Epoxy-1,2-dihydrophenyl)acetyl-CoA <=> 2-Oxepin-2(3H)-ylideneacetyl-CoA (R09837, EC 5.3.3.18). Catalysed by 2-(1,2-epoxy-1,2-dihydrophenyl)acetyl-CoA isomerase: RD110_26300.
Step 4: 2-Oxepin-2(3H)-ylideneacetyl-CoA => 3-Oxo-5,6-dehydrosuberyl-CoA semialdehyde. Reaction R09836. No gene is listed for this step.
Step 5: 3-Oxo-5,6-dehydrosuberyl-CoA semialdehyde => 3-Oxo-5,6-dehydrosuberyl-CoA. Reaction R09820. No gene is listed for this step.
Step 6: 3-Oxo-5,6-dehydrosuberyl-CoA => 5-Carboxy-2-pentenoyl-CoA. 3-Oxo-5,6-dehydrosuberyl-CoA + CoA <=> 5-Carboxy-2-pentenoyl-CoA + Acetyl-CoA (R09839, EC 2.3.1.223). Catalysed by 2-(1,2-epoxy-1,2-dihydrophenyl)acetyl-CoA isomerase: RD110_26300.
Step 7: 5-Carboxy-2-pentenoyl-CoA => (3S)-3-Hydroxyadipyl-CoA. 5-Carboxy-2-pentenoyl-CoA + H2O <=> (3S)-3-Hydroxyadipyl-CoA (R06942, EC 4.2.1.17). Catalysed by enoyl-CoA hydratase: RD110_21815.
Step 8: (3S)-3-Hydroxyadipyl-CoA => 3-Oxoadipyl-CoA. (3S)-3-Hydroxyadipyl-CoA + NAD+ <=> 3-Oxoadipyl-CoA + NADH + H+ (R06941, EC 1.1.1.157). Catalysed by 3-hydroxybutyryl-CoA dehydrogenase: RD110_16065, RD110_02965.
Step 9: 3-Oxoadipyl-CoA => Succinyl-CoA. Reaction R00829. No gene is listed for this step.

Further reactions
* trans-Cinnamate => cis-3-(3-Carboxyethenyl)-3,5-cyclohexadiene-1,2-diol. trans-Cinnamate + Oxygen + NADH + H+ <=> cis-3-(3-Carboxyethenyl)-3,5-cyclohexadiene-1,2-diol + NAD+ (R06783, EC 1.14.12.19). Catalysed by 3-phenylpropionate/trans-cinnamate dioxygenase ferredoxin reductase component: RD110_24895.
* trans-3-Hydroxycinnamate => trans-2,3-Dihydroxycinnamate. trans-3-Hydroxycinnamate + Oxygen + NADH + H+ <=> trans-2,3-Dihydroxycinnamate + H2O + NAD+ (R06787, EC 1.14.13.127). Catalysed by 3-(3-hydroxy-phenyl)propionate hydroxylase: RD110_22340, RD110_22775.
* 2-Hydroxy-2,4-pentadienoate => 4-Hydroxy-2-oxopentanoate. 2-Hydroxy-2,4-pentadienoate + H2O <=> 4-Hydroxy-2-oxopentanoate (R02601, EC 4.2.1.80). Catalysed by 2-keto-4-pentenoate hydratase: RD110_03310, RD110_19830.
* 3-(3-Hydroxyphenyl)propanoic acid => 3-(2,3-Dihydroxyphenyl)propanoate. 3-(3-Hydroxyphenyl)propanoic acid + Oxygen + NADH + H+ <=> 3-(2,3-Dihydroxyphenyl)propanoate + H2O + NAD+ (R06786, EC 1.14.13.127). Catalysed by 3-(3-hydroxy-phenyl)propionate hydroxylase: RD110_22340, RD110_22775.
* Phenylpropanoate => cis-3-(Carboxy-ethyl)-3,5-cyclo-hexadiene-1,2-diol. Phenylpropanoate + Oxygen + NADH + H+ <=> cis-3-(Carboxy-ethyl)-3,5-cyclo-hexadiene-1,2-diol + NAD+ (R06782, EC 1.14.12.19). Catalysed by 3-phenylpropionate/trans-cinnamate dioxygenase ferredoxin reductase component: RD110_24895.
* Phenyllactate <=> Phenylpyruvate. Phenyllactate + NAD+ <=> Phenylpyruvate + NADH + H+ (R01370, EC 1.1.1.237). Catalysed by hydroxycarboxylate dehydrogenase B: RD110_04390.
* Phenylpyruvate <=> L-Phenylalanine. L-Phenylalanine + 2-Oxoglutarate <=> Phenylpyruvate + L-Glutamate (R00694, EC 2.6.1.1, 2.6.1.57, 2.6.1.9). Catalysed by aspartate aminotransferase: RD110_23815, RD110_09710; histidinol-phosphate aminotransferase: RD110_20515, RD110_10215, RD110_04030, RD110_11265; aromatic-amino-acid transaminase: RD110_18405.
* D-Phenylalanine => Phenylpyruvate. D-Phenylalanine + H2O + Quinone <=> Phenylpyruvate + Ammonia + Hydroquinone (R01374, EC 1.4.5.1). Catalysed by D-amino-acid dehydrogenase: RD110_00705, RD110_20385, RD110_02070, RD110_19820.
* Phenylpyruvate => 2-Hydroxyphenylacetate. Phenylpyruvate + Oxygen <=> 2-Hydroxyphenylacetate + CO2 (R01372, EC 1.13.11.27). Catalysed by 4-hydroxyphenylpyruvate dioxygenase: RD110_24945, RD110_12150.
* D-Phenylalanine <=> Phenylpyruvate. D-Phenylalanine + 2-Oxoglutarate <=> Phenylpyruvate + D-Glutamate (R01582, EC 2.6.1.21). Catalysed by D-alanine transaminase: RD110_02685.
* 2-Phenylacetamide => Phenylacetic acid. 2-Phenylacetamide + H2O <=> Phenylacetic acid + Ammonia (R02540, EC 3.5.1.4). Catalysed by amidase: amiE (RD110_00830), RD110_24495, RD110_23290.
* L-Phenylalanine => 2-Phenylacetamide. L-Phenylalanine + Oxygen <=> 2-Phenylacetamide + CO2 (R00698, EC 1.11.1.21). Catalysed by catalase-peroxidase: RD110_25255.
* L-Phenylalanine => L-Tyrosine. Tetrahydrobiopterin + L-Phenylalanine + Oxygen <=> Dihydrobiopterin + L-Tyrosine + H2O (R01795, EC 1.14.16.1). Catalysed by phenylalanine-4-hydroxylase: RD110_24930.
* Phenyllactate <=> Phenylpyruvate. Phenyllactate + NADP+ <=> Phenylpyruvate + NADPH + H+ (R01371, EC 1.1.1.237). Catalysed by hydroxycarboxylate dehydrogenase B: RD110_04390.

Compounds on the reference map, across all species
Pyruvate; Acetyl-CoA; Succinate; L-Phenylalanine; L-Tyrosine; Acetaldehyde; Succinyl-CoA; Fumarate; Phenylpyruvate; trans-Cinnamate; Benzoyl-CoA; Phenylacetyl-CoA; 2-Hydroxy-2,4-pentadienoate; Phenylacetaldehyde; 4-Hydroxyphenylacetate; 3-(2-Hydroxyphenyl)propanoate; trans-2-Hydroxycinnamate; alpha-Oxo-benzeneacetic acid; 3-Oxoadipyl-CoA; D-Phenylalanine; 2-Phenylacetamide; 2-Hydroxy-3-phenylpropenoate; N-Acetyl-L-phenylalanine; 4-Hydroxy-2-oxopentanoate; 3-(2,3-Dihydroxyphenyl)propanoate; Phenylacetylglutamine; 2-Hydroxy-6-oxonona-2,4-diene-1,9-dioate; Phenethylamine; 3-Hydroxyphenylacetate; Phenylacetylglycine; Phenyllactate; Phenylpropanoate; 2-Hydroxyphenylacetate; Phenylethyl alcohol; 2,6-Dihydroxyphenylacetate; Phenylacetic acid; 3-(3-Hydroxyphenyl)propanoic acid; cis-3-(Carboxy-ethyl)-3,5-cyclo-hexadiene-1,2-diol; trans-3-Hydroxycinnamate; cis-3-(3-Carboxyethenyl)-3,5-cyclohexadiene-1,2-diol; trans-2,3-Dihydroxycinnamate; 2-Hydroxy-6-ketononatrienedioate; 5-Carboxy-2-pentenoyl-CoA; (3S)-3-Hydroxyadipyl-CoA; Phenylglyoxylyl-CoA; 3-Oxo-5,6-dehydrosuberyl-CoA; 3-Oxo-5,6-dehydrosuberyl-CoA semialdehyde; 2-Oxepin-2(3H)-ylideneacetyl-CoA; 2-(1,2-Epoxy-1,2-dihydrophenyl)acetyl-CoA

Related pathways
* Glycolysis / Gluconeogenesis; Citrate cycle (TCA cycle); Tyrosine metabolism; Benzoate degradation; Phenylalanine, tyrosine and tryptophan biosynthesis; Styrene degradation
